MapMan bin: RNA processing > RNA 3'-end processing > snRNA maturation > DSP snRNA processing complex > component DSP4
Species: Elaeis guineensis
Database: MapMan bin assignment (PLAZA 5.0)
Identifier: 16.3.2.1.4
Parent bin: RNA processing > RNA 3'-end processing > snRNA maturation > DSP snRNA processing complex

Genes assigned to this bin (1):
- p5.00_sc00032_p0058
